# Pyruvate metabolism - Caenibius sp. WL
KEGG pathway caen00620
Organism: Caenibius sp. WL (Prokaryotes > Bacteria > Alphaproteobacteria > Caenibius)
Derived from the reference map by orthology, which does not show that the pathway is active here.
Class: Metabolism > Carbohydrate metabolism

Pyruvate oxidation, pyruvate => acetyl-CoA (module M00307, complete in this genome):
1) Pyruvate + Thiamin diphosphate => 2-(alpha-Hydroxyethyl)thiamine diphosphate. Pyruvate + Thiamin diphosphate <=> 2-(alpha-Hydroxyethyl)thiamine diphosphate + CO2 (R00014, EC 1.2.4.1). Catalysed by pyruvate dehydrogenase E1 component subunit alpha: pdhA (K5X80_10055); pyruvate dehydrogenase E1 component subunit beta: K5X80_10060.
2) 2-(alpha-Hydroxyethyl)thiamine diphosphate + Enzyme N6-(lipoyl)lysine <=> [Dihydrolipoyllysine-residue acetyltransferase] S-acetyldihydrolipoyllysine + Thiamin diphosphate (R03270, EC 1.2.4.1). Catalysed by pyruvate dehydrogenase E1 component subunit alpha: pdhA; pyruvate dehydrogenase E1 component subunit beta: K5X80_10060.
3) [Dihydrolipoyllysine-residue acetyltransferase] S-acetyldihydrolipoyllysine <=> Acetyl-CoA + Enzyme N6-(dihydrolipoyl)lysine. Acetyl-CoA + Enzyme N6-(dihydrolipoyl)lysine <=> CoA + [Dihydrolipoyllysine-residue acetyltransferase] S-acetyldihydrolipoyllysine (R02569, EC 2.3.1.12). Catalysed by pyruvate dehydrogenase E2 component (dihydrolipoyllysine-residue acetyltransferase): K5X80_10300, K5X80_12865.
Alternative to steps 1-3: Pyruvate => Acetyl-CoA. Pyruvate + CoA + NAD+ <=> Acetyl-CoA + CO2 + NADH + H+ (R00209, EC 1.2.1.104). Catalysed by pyruvate dehydrogenase E1 component subunit alpha: pdhA; pyruvate dehydrogenase E1 component subunit beta: K5X80_10060; dihydrolipoyl dehydrogenase: lpdA (K5X80_08295), lpdA (K5X80_10295), lpdA (K5X80_12850); pyruvate dehydrogenase E2 component (dihydrolipoyllysine-residue acetyltransferase): K5X80_10300, K5X80_12865. Alternatively: 2 Reduced ferredoxin + Acetyl-CoA + CO2 + 2 H+ <=> 2 Oxidized ferredoxin + Pyruvate + CoA (R01196, EC 1.2.7.11). Catalysed by 2-oxoglutarate/2-oxoacid ferredoxin oxidoreductase subunit alpha: K5X80_09395; 2-oxoglutarate/2-oxoacid ferredoxin oxidoreductase subunit beta: K5X80_09400.
4) Enzyme N6-(dihydrolipoyl)lysine <=> Enzyme N6-(lipoyl)lysine. Enzyme N6-(dihydrolipoyl)lysine + NAD+ <=> Enzyme N6-(lipoyl)lysine + NADH + H+ (R07618, EC 1.8.1.4). Catalysed by dihydrolipoyl dehydrogenase: lpdA.

CAM (Crassulacean acid metabolism), dark (module M00168, complete in this genome):
1) Phosphoenolpyruvate + CO2 => Oxaloacetate. Orthophosphate + Oxaloacetate <=> H2O + Phosphoenolpyruvate + CO2 (R00345, EC 4.1.1.31). Catalysed by phosphoenolpyruvate carboxylase: K5X80_15765.
2) Oxaloacetate <=> (S)-Malate. (S)-Malate + NAD+ <=> Oxaloacetate + NADH + H+ (R00342, EC 1.1.1.37). Catalysed by malate dehydrogenase: mdh (K5X80_08315).

CAM (Crassulacean acid metabolism), light (module M00169, complete in this genome):
1) (S)-Malate <=> Pyruvate + CO2. (S)-Malate + NADP+ <=> Pyruvate + CO2 + NADPH + H+ (R00216, EC 1.1.1.40). Catalysed by malate dehydrogenase (oxaloacetate-decarboxylating)(NADP+): K5X80_00310, K5X80_00780.
2) Pyruvate <=> Phosphoenolpyruvate. ATP + Pyruvate + Orthophosphate <=> AMP + Phosphoenolpyruvate + Diphosphate (R00206, EC 2.7.9.1). Catalysed by pyruvate, orthophosphate dikinase: ppdK (K5X80_10525).

Further reactions:
Phosphoenolpyruvate => Pyruvate. ATP + Pyruvate <=> ADP + Phosphoenolpyruvate (R00200, EC 2.7.1.40). Catalysed by pyruvate kinase: pyk (K5X80_06255).
Acetate <=> Acetyl adenylate. ATP + Acetate <=> Diphosphate + Acetyl adenylate (R00316, EC 6.2.1.1). Catalysed by acetyl-CoA synthetase: acs (K5X80_01715).
Acetyl adenylate <=> Acetyl-CoA. Acetyl adenylate + CoA <=> AMP + Acetyl-CoA (R00236, EC 6.2.1.1). Catalysed by acetyl-CoA synthetase: acs.
Acetyl-CoA => Acetoacetyl-CoA. 2 Acetyl-CoA <=> CoA + Acetoacetyl-CoA (R00238, EC 2.3.1.9). Catalysed by acetyl-CoA C-acetyltransferase: bktB (K5X80_02805), K5X80_09665, bktB (K5X80_12845), K5X80_14625, K5X80_14665, K5X80_14845.
Acetyl-CoA => (S)-Malate. (S)-Malate + CoA <=> Acetyl-CoA + H2O + Glyoxylate (R00472, EC 2.3.3.9). Catalysed by malate synthase: K5X80_13160.
Acetyl-CoA => Malonyl-CoA. ATP + Acetyl-CoA + HCO3- <=> ADP + Orthophosphate + Malonyl-CoA (R00742, EC 6.4.1.2). Catalysed by acetyl-CoA carboxylase, biotin carboxylase subunit: accC (K5X80_11940); acetyl-CoA carboxylase carboxyl transferase subunit alpha: K5X80_11400; acetyl-CoA carboxylase carboxyl transferase subunit beta: accD (K5X80_09000); acetyl-CoA carboxylase biotin carboxyl carrier protein: accB (K5X80_11935).
Acetyl-CoA => alpha-Isopropylmalate. alpha-Isopropylmalate + CoA <=> Acetyl-CoA + 3-Methyl-2-oxobutanoic acid + H2O (R01213, EC 2.3.3.13). Catalysed by 2-isopropylmalate synthase: leuA (K5X80_10930).
(R)-Lactate => Pyruvate. (R)-Lactate + 2 Ferricytochrome c <=> Pyruvate + 2 Ferrocytochrome c + 2 H+ (R00197, EC 1.1.2.4). Catalysed by D-lactate dehydrogenase (cytochrome): K5X80_02920.
Oxaloacetate <=> Phosphoenolpyruvate. ATP + Oxaloacetate <=> ADP + Phosphoenolpyruvate + CO2 (R00341, EC 4.1.1.49). Catalysed by phosphoenolpyruvate carboxykinase (ATP): K5X80_07515.
Phosphoenolpyruvate => Pyruvate. Nucleoside triphosphate + Pyruvate <=> NDP + Phosphoenolpyruvate (R02320, EC 2.7.1.40). Catalysed by pyruvate kinase: pyk.
(S)-Malate <=> Fumarate. (S)-Malate <=> Fumarate + H2O (R01082, EC 4.2.1.2). Catalysed by fumarate hydratase, class I: K5X80_02400; fumarate hydratase, class II: fumC (K5X80_06520).
(S)-Lactate => Pyruvate. (S)-Lactate + 2 Ferricytochrome c <=> Pyruvate + 2 Ferrocytochrome c + 2 H+ (R00196, EC 1.1.2.3). Catalysed by L-lactate dehydrogenase (cytochrome): K5X80_09345.
Ethanol <=> Acetaldehyde. Ethanol + NADP+ <=> Acetaldehyde + NADPH + H+ (R00746, EC 1.1.1.2). Catalysed by alcohol dehydrogenase (NADP+): K5X80_15510.
Acetaldehyde <=> Acetyl-CoA. Acetaldehyde + CoA + NAD+ <=> Acetyl-CoA + NADH + H+ (R00228, EC 1.2.1.10). Catalysed by acetaldehyde dehydrogenase: K5X80_05365.
Acetaldehyde <=> Acetate. Acetaldehyde + NAD+ + H2O <=> Acetate + NADH + H+ (R00710, EC 1.2.1.3). Catalysed by aldehyde dehydrogenase (NAD+): K5X80_05215, K5X80_12720.
Ethanol <=> Acetaldehyde. Ethanol + NAD+ <=> Acetaldehyde + NADH + H+ (R00754, EC 1.1.1.1). Catalysed by alcohol dehydrogenase: K5X80_05590; S-(hydroxymethyl)glutathione dehydrogenase / alcohol dehydrogenase: K5X80_01430.
(R)-S-Lactoylglutathione => (R)-Lactate. (R)-S-Lactoylglutathione + H2O <=> Glutathione + (R)-Lactate (R01736, EC 3.1.2.6). Catalysed by hydroxyacylglutathione hydrolase: gloB (K5X80_02830), K5X80_07795.
(R)-S-Lactoylglutathione <=> Methylglyoxal. (R)-S-Lactoylglutathione <=> Glutathione + Methylglyoxal (R02530, EC 4.4.1.5). Catalysed by lactoylglutathione lyase: K5X80_15545.

Compounds on the reference map, across all species:
Pyruvate; Acetyl-CoA; Acetate; Oxaloacetate; Succinate; Formate; Thiamin diphosphate; Phosphoenolpyruvate; Malonyl-CoA; Acetaldehyde; Fumarate; (S)-Malate; (S)-Lactate; Acetyl phosphate; (R)-Lactate; Acetoacetyl-CoA; (S)-Lactaldehyde; Ethanol; Methylglyoxal; (R)-Lactaldehyde; (R)-2-Hydroxybutane-1,2,4-tricarboxylate; (R)-2-Ethylmalate; alpha-Isopropylmalate; Acetylenedicarboxylate; (R)-S-Lactoylglutathione; 2-Hydroxyethylenedicarboxylate; 2-(alpha-Hydroxyethyl)thiamine diphosphate; Acetyl adenylate; 2-Propylmalate; Enzyme N6-(lipoyl)lysine; Enzyme N6-(dihydrolipoyl)lysine; [Dihydrolipoyllysine-residue acetyltransferase] S-acetyldihydrolipoyllysine

Modules complete in this genome:
CAM (Crassulacean acid metabolism), dark (M00168)
Pyruvate oxidation, pyruvate => acetyl-CoA (M00307)
CAM (Crassulacean acid metabolism), light (M00169)

Related pathways:
Glycolysis / Gluconeogenesis; Citrate cycle (TCA cycle); Fatty acid biosynthesis; Alanine, aspartate and glutamate metabolism; Glycine, serine and threonine metabolism; Valine, leucine and isoleucine biosynthesis; Lysine biosynthesis; Glyoxylate and dicarboxylate metabolism; Propanoate metabolism; Butanoate metabolism; Nicotinate and nicotinamide metabolism
